UDP-alpha-D-glucuronate biosynthesis in Desulfobaculum xiamenense

Class: Nucleotide-sugar biosynthesis. Proteins placed by automatic annotation (unreviewed entries).

Sub-pathway: UDP-alpha-D-glucuronate from UDP-alpha-D-glucose
Step 1 of 1: UDP-glucose 6-dehydrogenase (EC 1.1.1.22). Genes: GGQ74_000396 (A0A846QDF5)
  UDP-alpha-D-glucose + 2 NAD(+) + H2O = UDP-alpha-D-glucuronate + 2 NADH + 3 H(+) [RHEA:23596]
